Glycerophospholipid metabolism - Thermococcus sp. 2319x1
KEGG pathway thv00564
Organism: Thermococcus sp. 2319x1 (Prokaryotes > Archaea > Methanobacteriota > Thermococcus)
Derived from the reference map by orthology, which does not show that the pathway is active here.
Class: Metabolism > Lipid metabolism

Reactions:
- sn-Glycero-3-phosphocholine => sn-Glycerol 3-phosphate + Choline. sn-Glycero-3-phosphocholine + H2O <=> Choline + sn-Glycerol 3-phosphate (R01030, EC 3.1.4.46). Catalysed by glycerophosphoryl diester phosphodiesterase: ADU37_CDS09490.
- Glycerone phosphate => sn-Glycerol 1-phosphate. sn-Glycerol 1-phosphate + NAD+ <=> Glycerone phosphate + NADH + H+ (R05679, EC 1.1.1.261). Catalysed by glycerol-1-phosphate dehydrogenase [NAD(P)+]: ADU37_CDS11260.
- sn-Glycerol 1-phosphate => 3-(O-Geranylgeranyl)-sn-glycerol 1-phosphate. Geranylgeranyl diphosphate + sn-Glycerol 1-phosphate <=> Diphosphate + 3-(O-Geranylgeranyl)-sn-glycerol 1-phosphate (R04158, EC 2.5.1.41). Catalysed by phosphoglycerol geranylgeranyltransferase: ADU37_CDS06810.
- 3-(O-Geranylgeranyl)-sn-glycerol 1-phosphate => 2,3-Bis-(O-geranylgeranyl)-sn-glycerol 1-phosphate. Geranylgeranyl diphosphate + 3-(O-Geranylgeranyl)-sn-glycerol 1-phosphate <=> Diphosphate + 2,3-Bis-(O-geranylgeranyl)-sn-glycerol 1-phosphate (R04520, EC 2.5.1.42). Catalysed by geranylgeranylglycerol-phosphate geranylgeranyltransferase: ADU37_CDS07090.
- 2,3-Bis-(O-geranylgeranyl)-sn-glycerol 1-phosphate => CDP-2,3-bis-(O-geranylgeranyl)-sn-glycerol. CTP + 2,3-Bis-(O-geranylgeranyl)-sn-glycerol 1-phosphate <=> Diphosphate + CDP-2,3-bis-(O-geranylgeranyl)-sn-glycerol (R08966, EC 2.7.7.67). Catalysed by CDP-2,3-bis-(O-geranylgeranyl)-sn-glycerol synthase: ADU37_CDS19710.
- 2,3-Bis-(O-geranylgeranyl)-sn-glycerol 1-phosphate => 2,3-Bis-(O-phytanyl)-sn-glycerol 1-phosphate. 2,3-Bis-(O-phytanyl)-sn-glycerol 1-phosphate + 8 NAD+ <=> 2,3-Bis-(O-geranylgeranyl)-sn-glycerol 1-phosphate + 8 NADH + 8 H+ (R10325, EC 1.3.1.101). Catalysed by digeranylgeranylglycerophospholipid reductase: ADU37_CDS08620.
- 2,3-Bis-(O-geranylgeranyl)-sn-glycerol 1-phosphate => 2,3-Bis-(O-phytanyl)-sn-glycerol 1-phosphate. 2,3-Bis-(O-phytanyl)-sn-glycerol 1-phosphate + 8 NADP+ <=> 2,3-Bis-(O-geranylgeranyl)-sn-glycerol 1-phosphate + 8 NADPH + 8 H+ (R10326, EC 1.3.1.101). Catalysed by digeranylgeranylglycerophospholipid reductase: ADU37_CDS08620.
- 2,3-Bis-(O-geranylgeranyl)-sn-glycerol 1-phosphate => 2,3-Bis-(O-phytanyl)-sn-glycerol 1-phosphate. 2,3-Bis-(O-phytanyl)-sn-glycerol 1-phosphate + Acceptor <=> 2,3-Bis-(O-geranylgeranyl)-sn-glycerol 1-phosphate + Reduced acceptor (R10331, EC 1.3.7.11). Catalysed by digeranylgeranylglycerophospholipid reductase: ADU37_CDS08620.
- Glycerone phosphate => sn-Glycerol 1-phosphate. sn-Glycerol 1-phosphate + NADP+ <=> Glycerone phosphate + NADPH + H+ (R05680, EC 1.1.1.261). Catalysed by glycerol-1-phosphate dehydrogenase [NAD(P)+]: ADU37_CDS11260.
- sn-Glycerol 3-phosphate <=> Glycerone phosphate. sn-Glycerol 3-phosphate + FAD <=> Glycerone phosphate + FADH2 (R00848, EC 1.1.5.3). Catalysed by glycerol-3-phosphate dehydrogenase: ADU37_CDS09510.
- sn-Glycero-3-phosphoethanolamine => Ethanolamine + sn-Glycerol 3-phosphate. sn-Glycero-3-phosphoethanolamine + H2O <=> Ethanolamine + sn-Glycerol 3-phosphate (R01470, EC 3.1.4.46). Catalysed by glycerophosphoryl diester phosphodiesterase: ADU37_CDS09490.
